Organism: Aquaticitalea lipolytica. Proteins placed by automatic annotation (unreviewed entries).

Other members. Genes: rocD (GCM10011531_00440, A0A8J2TIX0)

Pathway: L-proline biosynthesis (amino-acid biosynthesis) in Aquaticitalea lipolytica.
